L-homoserine biosynthesis

Organism: Prunus persica
Source: PpersicaCyc enzyme list, placed on PMN pathways by enzyme name (computationally predicted pathway/genome database)

Reactions in order:
1. L-aspartate + ATP => L-aspartyl-4-phosphate + ADP (EC 2.7.2.4; ASPARTATEKIN-RXN)
   enzyme: aspartate kinase, encoded by Prupe.5G007500, Prupe.1G216900, Prupe.8G007000, Prupe.3G312900
2. L-aspartyl-4-phosphate + NADPH + H+ <=> L-aspartate 4-semialdehyde + phosphate + NADP+ (EC 1.2.1.11; ASPARTATE-SEMIALDEHYDE-DEHYDROGENASE-RXN)
   enzyme: aspartate-semialdehyde dehydrogenase, encoded by Prupe.1G334400
3. L-aspartate 4-semialdehyde + NAD(P)H + H+ => L-homoserine + NAD(P)+ (EC 1.1.1.3; HOMOSERDEHYDROG-RXN)
   enzyme: homoserine dehydrogenase, encoded by Prupe.5G009800, Prupe.5G007500, Prupe.8G007000

Genes (6): Prupe.5G007500, Prupe.1G216900, Prupe.8G007000, Prupe.3G312900, Prupe.1G334400, Prupe.5G009800

Identifier: HOMOSERSYN-PWY
Pathway class: Other Amino Acid Biosynthesis
Part of: superpathway of L-threonine biosynthesis; superpathway of L-isoleucine biosynthesis I; superpathway of L-lysine, L-threonine and L-methionine biosynthesis II
Linked pathways: L-homoserine -> L-methionine biosynthesis I -> L-threonine biosynthesis; L-homoserine -> L-threonine biosynthesis -> L-methionine biosynthesis I; L-aspartate -> L-aspartate biosynthesis
Evidence in the reference record: experimental

Summary (from the reference record of this pathway):
General Background: The amino-acid L-aspartate is central to the synthesis of several other amino-acids (see superpathway of lysine, threonine and methionine biosynthesis II), amongst those are L-threonine and L-methionine. Both of these compounds are synthesized from L-homoserine via O-phospho-L-homoserine. The pathway presented here shows the conversion of L-aspartate into O-phospho-L-homoserine. Although this pathway is composed of three catalytic steps, in bacteria and plant, the first (EC 2.7.2.4) and third (EC 1.1.1.3) of these steps are catalyzed by a multifunctional enzyme [PMID 16216875].
